Glycerolipid metabolism in unclassified Fournierella (metagenomic species pangenome msp_1548)
Subsystem of Gut microbiome atlas model msp_1548, a genome-scale metabolic model of unclassified Fournierella (metagenomic species pangenome msp_1548). It holds 14 reactions.
The model file names no subsystems; reactions are grouped by the subsystem or pathway that their identifiers have in BiGG, VMH, KEGG or MetaCyc, so a group may be only a fragment of its pathway.

1. Glycerol:NAD+ oxidoreductase, EC 1.1.1.6
   NADH + H+ + Glycerone -> NAD + Glycerol  (cytosol)

2. ATP:glycerol 3-phosphotransferase, EC 2.7.1.30
   ATP + Glycerol -> ADP + Glycerol-3-phosphate  (cytosol)

3. acyl-CoA:sn-glycerol-3-phosphate 1-O-acyltransferase, EC 2.3.1.15
   Glycerol-3-phosphate + Acyl-CoA -> CoA + 1-Acyl-sn-glycerol 3-phosphate  (cytosol)

4. 1-acylglycerol-3-phosphate O-acyltransferase, EC 2.3.1.51
   1-Acyl-sn-glycerol 3-phosphate + Acyl-CoA -> CoA + 1,2-diacyl-sn-glycerol 3-phosphate  (cytosol)

5. Glycerol:NAD+ oxidoreductase, EC 1.1.1.1, 1.1.1.2, 1.1.1.21, 1.1.1.72
   NADH + H+ + D-Glyceraldehyde -> NAD + Glycerol  (cytosol)

6. Glycerol:NADP+ oxidoreductase, EC 1.1.1.1, 1.1.1.2, 1.1.1.21, 1.1.1.72
   NADPH + H+ + D-Glyceraldehyde -> NADP + Glycerol  (cytosol)

7. D-Glyceraldehyde:NAD+ oxidoreductase, EC 1.2.1.3
   H2O + NAD + D-Glyceraldehyde -> NADH + 2 H+ + Glycerate  (cytosol)

8. Digalactosyl-diacylglycerol galactohydrolase, EC 3.2.1.22
   H2O + DGDG -> Galactose + MGDG  (cytosol)

9. Glycerol-ester acylhydrolase, EC 3.1.1.23, 3.1.1.79
   H2O + Glyceride -> Carboxylic acid + H+ + Glycerol  (cytosol)

10. ATP:1,2-diacylglycerol 3-phosphotransferase, EC 2.7.1.107
   ATP + 1,2-Diacyl-sn-glycerol -> ADP + 1,2-diacyl-sn-glycerol 3-phosphate  (cytosol)

11. 1,2-Diacyl-sn-glycerol acylhydrolase, EC 3.1.1.3, 3.1.1.79
   H2O + 1,2-Diacyl-sn-glycerol -> Carboxylic acid + H+ + Glyceride  (cytosol)

12. UDPglucose:1,2-diacylglycerol 3-D-glucosyltransferase, EC 2.4.1.157
   UDP-glucose + 1,2-Diacyl-sn-glycerol <-> UDP + Glcbeta1->3acyl2Gro  (cytosol)

13. Diglucosyl diacylglycerol synthase, EC 2.4.1.-
   UDP-glucose + Glcbeta1->3acyl2Gro <-> UDP + Diglucosyl-diacylglycerol  (cytosol)

14. Phosphatidylglycerol:membrane-derived-oligosaccharide-D-glucose, EC 2.7.8.20
   Phosphatidylglycerol + Diglucosyl-diacylglycerol <-> 1,2-Diacyl-sn-glycerol + Glycerophosphoglycoglycerolipid  (cytosol)